# Lipid metabolism > lipid degradation > fatty acid degradation > alpha-oxidation > alpha dioxygenase

Organism: Medicago truncatula
Source: MapMan bin assignment (PLAZA 5.0)

Genes assigned to this bin (4):
- Medtr6g007770
- Medtr8g106800
- Medtr6g007767
- Medtr6g007763

Identifier: 5.7.3.4.1
Parent bin: Lipid metabolism > lipid degradation > fatty acid degradation > alpha-oxidation
